One subsystem of EMBL GEMs Pasteurella bettyae CCUG 2042, a genome-scale metabolic model of Pasteurella bettyae CCUG 2042: 5 reactions and 6 genes.
The model file names no subsystems; reactions are grouped by the subsystem or pathway that their identifiers have in BiGG, VMH, KEGG or MetaCyc, so a group may be only a fragment of its pathway.

1. Carbamate kinase, EC 2.7.2.2
   ATP + CO2 + Ammonium <-> ADP + Carbamoyl phosphate + 2 H+  (cytosol)
   Genes: WP_005760657.1

2. Nitrous oxide reductase (nadh), EC 1.7.99.6
   H+ + Nitrous oxide + NADH -> H2O + NAD+ + Nitrogen  (cytosol)
   Genes: WP_005761380.1

3. Nitrate reductase (Ubiquinol-8)
   Ubiquinol-8 [cytosol] + Nitrate [periplasm] -> Ubiquinone-8 [cytosol] + H2O [periplasm] + Nitrite [periplasm]

4. Nitrite Reductase (Ubiquinole-8, periplasm)
   3 Ubiquinol-8 [cytosol] + 2 H+ [periplasm] + Nitrite [periplasm] -> 3 Ubiquinone-8 [cytosol] + 2 H2O [periplasm] + Ammonium [periplasm]
   Genes: WP_005761275.1 and WP_005761300.1 and WP_005761346.1 and WP_005761357.1

5. Nitrite Reductase (Menaquinole-8, periplasm)
   3 Menaquinol 8 [cytosol] + 2 H+ [periplasm] + Nitrite [periplasm] -> 3 Menaquinone 8 [cytosol] + 2 H2O [periplasm] + Ammonium [periplasm]
   Genes: WP_005761275.1 and WP_005761300.1 and WP_005761346.1 and WP_005761357.1

Genes: WP_005760657.1, WP_005761380.1, WP_005761275.1, WP_005761300.1, WP_005761346.1, WP_005761357.1

Subsystem: Nitrogen metabolism